DUMP biosynthesis in Haloferax profundi

Class: Pyrimidine metabolism. Proteins placed by automatic annotation (unreviewed entries).

Sub-pathway: dUMP from dCTP (dUTP route)
Step 1 of 2: dCTP deaminase (EC 3.5.4.13). Genes: dcd (AUR66_00840, A0A0W1SJA3)
  dCTP + H2O + H(+) = dUTP + NH4(+) [RHEA:22680]
